EMBL GEMs Ehrlichia chaffeensis str Arkansas: Glycolysis / Gluconeogenesis
Organism: Ehrlichia chaffeensis str Arkansas
9 reactions and 9 genes.
The model file names no subsystems; reactions are grouped by the subsystem or pathway that their identifiers have in BiGG, VMH, KEGG or MetaCyc, so a group may be only a fragment of its pathway.

reaction | equation | compartment | EC | gene rule | PMID
Enolase | D-Glycerate 2-phosphate ⇌ H2O + Phosphoenolpyruvate | cytosol | 4.2.1.11 | WP_006010553.1 | -
Pyruvate kinase | ADP + H+ + Phosphoenolpyruvate → ATP + Pyruvate | cytosol | 2.7.1.40 | WP_006010809.1 | -
Fructose-bisphosphate aldolase | D-Fructose 1,6-bisphosphate ⇌ Dihydroxyacetone phosphate + Glyceraldehyde 3-phosphate | cytosol | 4.1.2.13 | WP_011452392.1 | -
Triose-phosphate isomerase | Dihydroxyacetone phosphate ⇌ Glyceraldehyde 3-phosphate | cytosol | 5.3.1.1 | WP_006010704.1 or WP_011452736.1 | -
Glyceraldehyde-3-phosphate dehydrogenase | Glyceraldehyde 3-phosphate + NAD+ + Phosphate ⇌ 3-Phospho-D-glyceroyl phosphate + H+ + NADH | cytosol | 1.2.1.59 | WP_011452350.1 | -
Glyceraldehyde-3-phosphate dehydrogenase (NAD(P)+) (phosphorylating) | 3-Phospho-D-glyceroyl phosphate + H+ + NADPH → Glyceraldehyde 3-phosphate + NADP+ + Phosphate | cytosol | 1.2.1.59 | WP_011452350.1 | -
Phosphoglycerate kinase | 3-Phospho-D-glycerate + ATP ⇌ 3-Phospho-D-glyceroyl phosphate + ADP | cytosol | 2.7.2.3 | WP_006010704.1 | -
Fructose-bisphosphatase | D-Fructose 1,6-bisphosphate + H2O → D-Fructose 6-phosphate + Phosphate | cytosol | 3.1.3.11 | WP_006010188.1 or WP_006011628.1 | -
Phosphoglycerate mutase | D-Glycerate 2-phosphate ⇌ 3-Phospho-D-glycerate | cytosol | 5.4.2.12 | WP_011452642.1 | -

Genes: WP_006010553.1, WP_011452392.1, WP_006010188.1, WP_006011628.1, WP_011452350.1, WP_006010704.1, WP_011452642.1, WP_006010809.1, WP_011452736.1